Gut microbiome atlas model msp_0518: Reactions with no subsystem (part 1 of 2)
Organism: unclassified Coriobacteriia (metagenomic species pangenome msp_0518)
437 reactions.

1. CoA:NAD+ oxidoreductase, EC 1.8.1.14
   NADH + H+ + CoA-disulfide -> NAD + 2 CoA  (cytosol)

2. Triphosphate phosphohydrolase, EC 3.6.1.25, 3.6.1.1
   Phosphate + PPi -> H2O + Triphosphate  (cytosol)

3. ATP:polyphosphate phosphotransferase, EC 2.7.4.1
   ADP + H+ + Triphosphate -> ATP + PPi  (cytosol)

4. adenylate kinase (Inorganic triphosphate), EC 2.7.4.3
   AMP + H+ + Triphosphate <-> ADP + PPi  (cytosol)

5. S-Adenosyl-L-homocysteine aminohydrolase, EC 3.5.4.28
   NH3 + S-Inosyl-L-homocysteine -> H2O + S-Adenosyl-homocysteine + H+  (cytosol)

6. S-adenosyl-L-methionine:arsenite As-methyltransferase, EC 2.1.1.137
   S-Adenosyl-L-methionine + Arsenite <-> S-Adenosyl-homocysteine + 2 H+ + Methylarsonate  (cytosol)

7. uroporphyrinogen methyltransferase, EC 2.1.1.107
   2 S-Adenosyl-L-methionine + UroporphyrinogenIII <-> 2 S-Adenosyl-homocysteine + 4 H+ + Sirohydrochlorin  (cytosol)

8. sirohydrochlorin ferrochelatase
   Fe2+ + Sirohydrochlorin <-> 2 H+ + Siroheme  (cytosol)

9. Biomass_Bacteria
   54.613 H2O + 59.98 ATP + 0.001787 NAD + 4.5e-05 NADH + 0.000335 NADPH + 0.000112 NADP + 0.000168 CoA + 0.01128 NH3 + 0.000223 FAD + 0.000223 Pyridoxal phosphate + 0.000223 S-Adenosyl-L-methionine + 0.000279 Acetyl-CoA + 0.2557 L-Glutamate + 0.000223 Heme + 0.003008 Mn2+ + 0.5953 Glycine + 0.003008 Zn2+ + 0.4991 L-Alanine + 0.2091 GTP + 0.3334 L-Lysine + 0.2342 L-Aspartate + 0.000223 GSH + 0.00376 Sulfate + 0.2874 L-Arginine + 0.1298 CTP + 0.2557 L-Glutamine + 0.2097 L-Serine + 0.000223 TPP + 0.003008 Cu2+ + 0.1493 L-Methionine + 0.1401 UTP + 0.004512 Ca2+ + 0.05523 L-Tryptophan + 0.18 L-Phenylalanine + 0.134 L-Tyrosine + 3.1e-05 Malonyl-CoA + 9.8e-05 Succinyl-CoA + 0.08899 L-Cysteine + 0.000223 Tetrahydrofolate + 0.004512 Cl- + 0.4378 L-Leucine + 0.02481 dATP + 0.03327 Putrescine + 0.0921 L-Histidine + 0.000223 5-10-Methylenetetrahydrofolate + 0.2148 L-Proline + 0.2342 L-Asparagine + 0.003008 Co2+ + 0.4119 L-Valine + 0.2465 L-Threonine + 0.000223 10-Formyltetrahydrofolate + 0.000223 Chorismate + 0.000223 Riboflavin + 0.02561 dGTP + 0.007519 Mg + 0.006744 Spermidine + 0.2823 L-Isoleucine + 0.000223 5-Methyltetrahydrofolate + 0.02561 dCTP + 0.02481 TTP + 0.000223 Siroheme + 5.5e-05 Bactoprenyl diphosphate + 0.006767 Fe2+ + 0.006767 fe3 + 0.001345 two linked disacharide tripeptide murein units (uncrosslinked, middle of chain) + 0.000605 two disacharide linked murein units, tripeptide crosslinked tetrapeptide (A2pm->D-ala) (middle of chain) + 0.005381 two linked disacharide tetrapeptide murein units (uncrosslinked, middle of chain) + 0.005448 two disacharide linked murein units, tetrapeptide corsslinked tetrapeptide (A2pm->D-ala) (middle of chain) + 0.000673 three disacharide linked murein units (tetrapeptide crosslinked tetrapeptide (A2pm->D-ala) & tetrapeptide corsslinked tetrapeptide (A2pm->D-ala)) (middle of chain) -> 59.81 ADP + 58.8062 Phosphate + 0.7498 PPi + 59.81 H+ + Biomass  (cytosol)

10. Acetamide amidohydrolase, EC 3.5.1.4
   H2O + Acetamide -> NH3 + Acetate  (cytosol)

11. D-Glucose-6-phosphate ketol-isomerase, EC 5.3.1.9
   D-glucose-6-phosphate <-> D-fructose-6-phosphate  (cytosol)

12. Pyrophosphate:D-fructose-6-phosphate 1-phosphotransferase, EC 2.7.1.90
   PPi + D-fructose-6-phosphate -> Phosphate + H+ + D-fructose-1,6-bisphosphate  (cytosol)

13. CTP:D-fructose-6-phosphate 1-phosphotransferase, EC 2.7.1.11
   CTP + D-fructose-6-phosphate -> CDP + D-fructose-1,6-bisphosphate  (cytosol)

14. UTP:D-fructose-6-phosphate 1-phosphotransferase, EC 2.7.1.11
   UTP + D-fructose-6-phosphate -> UDP + D-fructose-1,6-bisphosphate  (cytosol)

15. ITP:D-fructose-6-phosphate 1-phosphotransferase, EC 2.7.1.11
   ITP + D-fructose-6-phosphate -> IDP + D-fructose-1,6-bisphosphate  (cytosol)

16. adentylate kinase (ITP), EC 2.7.4.3
   AMP + ITP <-> ADP + IDP  (cytosol)

17. Dethiobiotin:sulfur sulfurtransferase, EC 2.8.1.6
   2 S + Dethiobiotin -> BIOT + H2S  (cytosol)

18. Biotin:apo-[acetyl-CoA:carbondioxide ligase (ADP-forming)] ligase, EC 6.3.4.15
   ATP + H+ + BIOT + Apo-[acetyl-CoA carboxylase] -> PPi + AMP + Holo-[acetyl-CoA carboxylase]  (cytosol)

19. D-Galactose:NAD+ 1-oxidoreductase, EC 1.1.1.21
   NADH + Dulcose -> NAD + 3 H+ + Galactose  (cytosol)

20. D-Galactose:NADP+ 1-oxidoreductase, EC 1.1.1.21
   NADPH + Dulcose -> NADP + 3 H+ + Galactose  (cytosol)

21. 5-Methyltetrahyfrofolate:(acceptor) oxidoreductase, EC 1.5.1.20, 1.7.99.5
   5-10-Methylenetetrahydrofolate + FADH2 <-> FAD + 5-Methyltetrahydrofolate  (cytosol)

22. Cystathionine L-homocysteine-lyase (deaminating), EC 4.4.1.8
   H2O + Cystathionine <-> NH3 + Pyruvate + Homocysteine  (cytosol)

23. pyruvate:[dihydrolipoyllysine-residue, EC 1.2.4.1
   Pyruvate + H+ + Lipoamide -> CO2 + S-Acetyldihydrolipoamide  (cytosol)

24. 2-Acetolactate pyruvate-lyase (carboxylating), EC 2.2.1.6
   TPP + ALCTT <-> Pyruvate + 2-Hydroxyethyl-ThPP  (cytosol)

25. rxn05938, EC 1.2.7.1
   CoA + Pyruvate + Oxidizedferredoxin -> CO2 + Acetyl-CoA + H+ + Reducedferredoxin  (cytosol)

26. Acetyl-CoA:maltose O-acetyltransferase, EC 2.3.1.79
   Acetyl-CoA + Maltose -> CoA + Acetyl-maltose  (cytosol)

27. Acetyl-CoA:kanamycin-B N6'-acetyltransferase, EC 2.3.1.82
   Acetyl-CoA + Bekanamycin -> CoA + H+ + N6'-Acetylkanamycin-B  (cytosol)

28. Acetyl-CoA:N-hydroxyarylamine O-acetyltransferase, EC 2.3.1.118
   Acetyl-CoA + N-Hydroxyarylamine -> CoA + N-Acetoxyarylamine  (cytosol)

29. Acetyl-CoA:carbon-dioxide ligase (ADP-forming), EC 6.4.1.2
   Acetyl-CoA + Carboxybiotin-carboxyl-carrier protein -> Malonyl-CoA + Holo-[carboxylase]  (cytosol)

30. biotin-carboxyl-carrier-protein:carbon-dioxide ligase (ADP-forming), EC 6.3.4.14
   ATP + H2CO3 + Holo-[carboxylase] <-> ADP + Phosphate + H+ + Carboxybiotin-carboxyl-carrier protein  (cytosol)

31. acetyl-CoA:anthranilate acetyltransferase, EC 2.3.1.118
   Acetyl-CoA + Anthranilate -> CoA + N-Acetylanthranilate  (cytosol)

32. D-glucose O-acetyltransferase, EC 2.3.1.79
   Acetyl-CoA + D-Glucose -> CoA + 6-Acetyl-D-glucose  (cytosol)

33. Spermidine acetyltransferase (N8), EC 2.3.1.57
   Acetyl-CoA + Spermidine -> CoA + H+ + N8-Acetylspermidine  (cytosol)

34. Spermidine acetyltransferase (spermine), EC 2.3.1.57
   2 Acetyl-CoA + Spermine -> 2 CoA + 2 H+ + N1,N12-Diacetylspermine  (cytosol)

35. Acetyl-CoA:N-hydroxyarylamine O-acetyltransferase, EC 2.3.1.118
   Acetyl-CoA + N-Hydroxyarylamine -> CoA + N-(Acetyloxy)benzenamine  (cytosol)

36. Acetyl-CoA:histone acetyltransferase, EC 2.3.1.48
   Acetyl-CoA + Histone-L-lysine -> CoA + Acetylhistone  (cytosol)

37. acetyl-CoA:phosphinothricin N-acetyltransferase, EC 2.3.1.183
   Acetyl-CoA + Phosphinothricin <-> CoA + N-Acetylphinothricin  (cytosol)

38. L-Glutamate:ferredoxin oxidoreductase (transaminating), EC 1.4.7.1
   2 L-Glutamate + Oxidizedferredoxin <-> 2-Oxoglutarate + L-Glutamine + 2 H+ + Reducedferredoxin  (cytosol)

39. 4-Hydroxy-L-glutamate:2-oxoglutarate aminotransferase, EC 2.6.1.23, 2.6.1.1
   2-Oxoglutarate + 4-Hydroxy-L-glutamate <-> L-Glutamate + 4-Hydroxy-2-oxoglutarate  (cytosol)

40. 10-Formyltetrahydrofolate:L-glutamate ligase (ADP-forming), EC 6.3.2.12, 6.3.2.17
   ATP + L-Glutamate + 10-Formyltetrahydrofolate -> ADP + Phosphate + H+ + 10-Formyl-THF-L-glutamate  (cytosol)

41. 10-Formyltetrahydrofolyl L-glutamate:L-glutamate gamma-ligase, EC 6.3.2.17
   ATP + L-Glutamate + 10-Formyl-THF-L-glutamate -> ADP + Phosphate + H+ + 10-Formyl-THF-polyglutamate  (cytosol)

42. Aromatic-amino-acid:2-oxoglutarate aminotransferase, EC 2.6.1.57
   L-Glutamate + Aromatic oxo acid -> 2-Oxoglutarate + 3 H+ + Aromatic amino acid  (cytosol)

43. Oxalosuccinate:NADP+ oxidoreductase (decarboxylating), EC 1.1.1.42
   NADPH + CO2 + 2-Oxoglutarate -> NADP + 2 H+ + Oxalosuccinate  (cytosol)

44. 2-oxoglutarate synthase (rev), EC 1.2.7.3
   CO2 + H+ + Succinyl-CoA + Reducedferredoxin <-> CoA + 2-Oxoglutarate + Oxidizedferredoxin  (cytosol)

45. rxn11732, EC 1.1.1.95
   NADH + 2-Oxoglutarate + H+ -> NAD + 2-Hydroxyglutarate  (cytosol)

46. Reduced ferredoxin:H+ oxidoreductase, EC 1.12.7.2
   2 Oxidizedferredoxin + H2 -> 2 H+ + 2 Reducedferredoxin  (cytosol)

47. 2-oxobutanoate:ferredoxin 2-oxidoreductase (CoA-propionylating), EC 1.2.7.1, 1.2.7.2
   CoA + 2-Oxobutyrate + Oxidizedferredoxin <-> CO2 + H+ + Propionyl-CoA + Reducedferredoxin  (cytosol)

48. 3-(indol-3-yl)pyruvate:ferredoxin oxidoreductase, EC 1.2.7.8
   CO2 + H+ + S-2-(Indol-3-yl)acetyl-CoA + Reducedferredoxin -> CoA + Indolepyruvate + Oxidizedferredoxin  (cytosol)

49. Ferredoxin:NAD oxidoreductase, EC 1.18.1.3
   NADH + Oxidizedferredoxin -> NAD + H+ + Reducedferredoxin  (cytosol)

50. PDH2, EC 1.2.7.1
   CoA + Pyruvate + FMN + H+ -> CO2 + Acetyl-CoA + FMNH2  (cytosol)

51. TMDSf, EC 2.1.1.45
   5-10-Methylenetetrahydrofolate + dUMP + FMNH2 <-> FMN + Tetrahydrofolate + dTMP  (cytosol)

52. rxn90005, EC 2.7.1.40
   Pyruvate + TTP <-> Phosphoenolpyruvate + dTDP  (cytosol)

53. (S)-2-Aceto-2-hydroxybutanoate pyruvate-lyase (carboxylating), EC 2.2.1.6
   2-Oxobutyrate + 2-Hydroxyethyl-ThPP -> TPP + 2-Aceto-2-hydroxybutanoate  (cytosol)

54. D-xylulose-5-phosphate:thiamin diphosphate, EC 2.2.1.1, 2.2.1.3
   TPP + D-Xylulose5-phosphate <-> Glyceraldehyde3-phosphate + 2-(1,2-Dihydroxyethyl)-TPP  (cytosol)

55. D-Sedoheptulose-7-phosphate:thiamin diphosphate, EC 2.2.1.1
   TPP + Sedoheptulose7-phosphate <-> ribose-5-phosphate + 2-(1,2-Dihydroxyethyl)-TPP  (cytosol)

56. S-(5-deoxy-D-ribos-5-yl)-L-homocysteine homocysteine-lyase, EC 4.4.1.21
   H2O + S-Ribosylhomocysteine -> D-Ribose + Homocysteine  (cytosol)

57. citrate hydro-lyase, EC 4.2.1.3
   Citrate <-> Isocitrate  (cytosol)

58. 2,3-Dihydroxybenzoate:L-serine ligase, EC 6.3.2.14
   ATP + L-Serine + 2,3-Dihydroxybenzoate -> ADP + Phosphate + H+ + 2,3-Dihydroxy-N-benzoyl-L-serine  (cytosol)

59. 2,3-Dihydroxybenzoate:L-serine ligase, EC 6.3.2.14
   ATP + L-Serine + 2,3-Dihydroxybenzoate -> PPi + AMP + 2,3-Dihydroxy-N-benzoyl-L-serine  (cytosol)

60. Lactose 6-phosphate galactohydrolase, EC 3.2.1.23
   H2O + Lactose-6-phosphate -> Phosphate + H+ + LACT  (cytosol)

61. Lactose galactohydrolase, EC 3.2.1.108, 3.2.1.23
   H2O + LACT -> D-Glucose + Galactose  (cytosol)

62. Amylomaltase (maltohexaose), EC 2.4.1.25
   Maltose + Maltohexaose <-> D-Glucose + Maltoheptaose  (cytosol)

63. beta-glucosidase (methyl-alpha-D-glucoside), EC 3.2.1.21
   H2O + alpha-Methyl-D-glucoside <-> D-Glucose + Methanol  (cytosol)

64. beta-glucosidase, EC 3.2.1.21
   H2O + beta-Methylglucoside <-> D-Glucose + Methanol  (cytosol)

65. Protein-L-glutamate-O4-methyl-ester acylhydrolase, EC 3.1.1.61
   H2O + Protein glutamate methyl ester <-> H+ + Methanol + Protein glutamate  (cytosol)

66. S-Adenosyl-L-methionine:protein-L-glutamate O-methyltransferase, EC 2.1.1.80
   S-Adenosyl-L-methionine + Protein glutamate -> S-Adenosyl-homocysteine + Protein glutamate methyl ester  (cytosol)

67. butanoate:NAD+ delta2-oxidoreductase, EC 1.3.1.31
   NADH + H+ + 2-Butenoate -> NAD + Butyrate  (cytosol)

68. Isomaltose 6-alpha-D-glucanohydrolase, EC 3.2.1.10
   H2O + Brachiose -> 2 D-Glucose  (cytosol)

69. CTP:Sedoheptulose 7-phosphate 1-phosphotransferase, EC 2.7.1.11
   CTP + Sedoheptulose7-phosphate -> CDP + Sedoheptulose 1,7-bisphosphate  (cytosol)

70. UTP:Sedoheptulose 7-phosphate 1-phosphotransferase, EC 2.7.1.11
   UTP + Sedoheptulose7-phosphate -> UDP + Sedoheptulose 1,7-bisphosphate  (cytosol)

71. ITP:Sedoheptulose 7-phosphate 1-phosphotransferase, EC 2.7.1.11
   ITP + Sedoheptulose7-phosphate -> IDP + Sedoheptulose 1,7-bisphosphate  (cytosol)

72. 3-Hydroxy-2-methylpropanoate:NAD+ oxidoreductase, EC 1.1.1.31, 1.1.1.35
   NADH + H+ + 3-Oxo-2-methylpropanoate -> NAD + 3-Hydroxyisobutyrate  (cytosol)

73. Pyrimidine-5'-nucleotide phosphoribo(deoxyribo)hydrolase, EC 3.2.2.10
   H2O + Pyrimidine 5'-nucleotide -> 3 H+ + ribose-5-phosphate + Pyrimidine  (cytosol)

74. ATP:streptomycin 3''-adenylyltransferase, EC 2.7.7.47
   ATP + Streptomycin -> PPi + 3''-Adenylylstreptomycin  (cytosol)

75. Purine nucleoside:orthophosphate ribosyltransferase, EC 2.4.2.1
   Phosphate + H+ + Nebularine <-> Purine + Ribose 1-phosphate  (cytosol)

76. Shikimate:NADP+ 5-oxidoreductase, EC 1.1.1.25
   NADPH + H+ + 5-Dehydroshikimate -> NADP + Shikimate  (cytosol)

77. NG,NG-Dimethyl-L-arginine dimethylamidohydrolase, EC 3.5.3.18
   H2O + NG,NG-Dimethyl-L-arginine -> Citrulline + (CH3)2NH  (cytosol)

78. Lactaldehyde:NAD+ 1-oxidoreductase, EC 1.1.1.21
   NADH + H+ + 2-Oxopropanal -> NAD + Lactaldehyde  (cytosol)

79. Propane-1,2-diol:NAD+ 1-oxidoreductase, EC 1.1.1.21
   NADPH + H+ + Lactaldehyde -> NADP + 1,2-Propanediol  (cytosol)

80. 2-Acyl-sn-glycero-3-phosphocholine acylhydrolase, EC 3.1.1.5
   H2O + 3-Lysolecithin -> Carboxylic acid + H+ + Glycerophosphocholine  (cytosol)

81. D-O-Phosphoserine phosphohydrolase, EC 3.1.3.3
   H2O + D-O-Phosphoserine -> Phosphate + H+ + D-Serine  (cytosol)

82. dTDPglucose 4-epimerase, EC 5.1.3.2
   dTDPglucose <-> dTDP-galactose  (cytosol)

83. 3'-Ribonucleotide phosphohydrolase, EC 3.1.3.6
   H2O + 3'-Ribonucleotide -> Phosphate + H+ + Ribonucleoside  (cytosol)

84. 1-Palmitoylglycerol-3-phosphate:NADP+ oxidoreductase, EC 1.1.1.101
   NADPH + H+ + Palmitoylglycerone phosphate -> NADP + 1-Palmitoylglycerol 3-phosphate  (cytosol)

85. Nucleoside-2',3'-cyclic-phosphate 3'-nucleotidohydrolase, EC 3.1.4.16
   H2O + 2',3'-Cyclic nucleotide -> Nucleoside 3'-phosphate  (cytosol)

86. Hydrogen selenide:NADP+ oxidoreductase, EC 1.8.1.2
   4 NADPH + 2 H+ + Selenite -> 3 H2O + 4 NADP + Selenide  (cytosol)

87. Galactosylglycerol galactohydrolase, EC 3.2.1.23
   H2O + Galactosylglycerol -> Glycerol + Galactose  (cytosol)

88. Glycerol hydro-lyase, EC 4.2.1.30
   Glycerol -> H2O + Lactaldehyde  (cytosol)

89. Digalactosylceramide galactohydrolase, EC 3.2.1.22
   H2O + Digalactosylceramide -> Galactose + Cerebroside  (cytosol)

90. N-Acetylmuramoyl-Ala amidohydrolase, EC 3.5.1.28
   H2O + N-Acetylmuramoyl-Ala <-> L-Alanine + N-Acetyl-D-muramoate  (cytosol)

91. N-Acetylmuramoyl-Ala amidohydrolase, EC 3.5.1.28
   H2O + N-Acetylmuramoyl-Ala <-> L-Alanine + N-Acetylmuramate  (cytosol)

92. Trihexosylceramide N-acetylhexosaminohydrolase, EC 3.2.1.52
   H2O + Globoside -> N-Acetyl-D-chondrosamine + Trihexosylceramide  (cytosol)

93. 3-Phospho-D-erythronate hydro-lyase, EC 4.2.1.11
   3-Phospho-D-erythronate <-> H2O + Phosphoenol-4-deoxy-3-tetrulosonate  (cytosol)

94. (S)-4-Amino-5-oxopentanoate:NADP+ 5-oxidoreductase, EC 1.2.1.41
   NADP + Phosphate + L-Glutamate1-semialdehyde <-> NADPH + L-Glutamyl 1-phosphate  (cytosol)

95. Glycodeoxycholate amidohydrolase, EC 3.5.1.24
   H2O + Glycodeoxycholate <-> Glycine + Deoxycholate  (cytosol)

96. thiazole phosphate synthesis (xylulose 5-phosphate), yeast-specific
   Glycine + H+ + L-Cysteine + D-Xylulose5-phosphate + O-Acetyl-L-homoserine -> 3 H2O + CO2 + NH3 + Pyruvate + Acetate + GABA + 4-Methyl-5--2-phosphoethyl-thiazole  (cytosol)

97. Taurodeoxycholate amidohydrolase, EC 3.5.1.24
   H2O + Taurodeoxycholate <-> Taurine + Deoxycholate  (cytosol)

98. 1-(1-Alkenyl)-sn-glycero-3-phosphocholine acylhydrolase, EC 3.1.1.5
   H2O + 1-Alkenylglycerophosphocholine -> H+ + Glycerophosphocholine + Alkenate  (cytosol)

99. ATP:L-methione S-adenosyltransferase, EC 2.5.1.6
   H2O + ATP + Selenomethionine <-> Phosphate + PPi + Se-Adenosylselenomethionine  (cytosol)

100. dTDP-6-deoxy-L-mannose:NADP+ 4-oxidoreductase, EC 1.1.1.133
   NADPH + H+ + GDP-4-oxo-L-rhamnose -> NADP + GDP-L-rhamnose  (cytosol)

101. Se-Adenosylselenohomocysteine hydrolase, EC 3.3.1.1
   H2O + Se-Adenosylselenohomocysteine <-> Adenosine + Selenohomocysteine  (cytosol)

102. Bilirubin beta-diglucuronide glucuronosohydrolase, EC 3.2.1.31
   2 H2O + 4 H+ + Bilirubin-bisglucuronoside -> 2 Glucuronate + D-Urobilinogen  (cytosol)

103. Bilirubin beta-diglucuronide glucuronosohydrolase, EC 1.-.-.-, 3.2.1.31
   2 H2O + 6 H+ + Bilirubin-bisglucuronoside + Donor <-> 2 Glucuronate + D-Urobilinogen + Oxidized donor  (cytosol)

104. Undecaprenyl-diphospho-N-acetylmuramoyl-(N-acetylglucosamine)-, EC 6.3.1.2
   ATP + NH3 + Undecaprenyl-diphospho-N-acetylmuramoyl--N-acetylglucosamine-L-ala-D-glu-meso-2-6-diaminopimeloyl-D-ala-D-ala -> ADP + Phosphate + H+ + Undecaprenyl-diphospho-N-acetylmuramoyl-(N-acetylglucosamine)-L-alanyl-D-glutaminyl-meso-2,6-diaminopimeloyl-D-alanyl-D-alanine  (cytosol)

105. Gal-beta1->3GalNAc-beta1->4Gal-beta1->4Glc-beta1->1'Cer, EC 3.2.1.23
   H2O + GA1 -> Galactose + GA2  (cytosol)

106. beta-D-Galactosyl-1,4-beta-D-glucosylceramide, EC 3.2.1.52
   H2O + GA2 -> N-Acetyl-D-chondrosamine + LacCer  (cytosol)

107. Acylneuraminyl hydrolase, EC 3.2.1.18
   H2O + GQ1 -> Neu5Ac + GT1b  (cytosol)

108. rxn03467, EC 3.2.1.18
   H2O + GT1b -> Neu5Ac + GD1b  (cytosol)

109. Mercaptoethanol:cyanide sulfurtransferase, EC 2.8.1.2
   HCN + Thioglycol <-> H+ + Ethanol + Thiocyanate  (cytosol)

110. trans-hexaprenyltranstransferase, EC 2.5.1.30
   Isopentenyldiphosphate + all-trans-Hexaprenyl diphosphate -> PPi + all-trans-Heptaprenyl diphosphate  (cytosol)

111. L-iditol:NAD+ 2-oxidoreductase, EC 1.1.1.14
   NADH + H+ + L-Sorbose -> NAD + L-Iditol  (cytosol)

112. CoA:NADP+ oxidoreductase, EC 1.8.1.14
   NADPH + H+ + CoA-disulfide -> NADP + 2 CoA  (cytosol)

113. di-trans,poly-cis-decaprenyl-diphosphate:isopentenyl-diphosphate, EC 2.5.1.31
   Isopentenyldiphosphate + all trans Decaprenyl diphosphate -> PPi + Bactoprenyl diphosphate  (cytosol)

114. murein polymerizing transglycosylase 2 (three linked units)
   Undecaprenyl-diphospho-N-acetylmuramoyl--N-acetylglucosamine-L-ala-D-glu-meso-2-6-diaminopimeloyl-D-ala-D-ala + two linked disacharide pentapeptide murein units (uncrosslinked, middle of chain) <-> Bactoprenyl diphosphate + three linked disacharide pentapeptide murein units (uncrosslinked, middle of chain)  (cytosol)

115. murein crosslinking transpeptidase 1A:(A2pm->D-ala) (periplasm)
   three linked disacharide pentapeptide murein units (uncrosslinked, middle of chain) <-> 2 D-Alanine + three disacharide linked murein units (pentapeptide crosslinked tetrapeptide (A2pm->D-ala) tetrapeptide corsslinked tetrapeptide (A2pm->D-ala)) (middle of chain)  (cytosol)

116. murein D,D-carboxypeptidase (murein5px4p) (periplasm), EC 3.4.16.4
   H2O + two disacharide linked murein units, pentapeptide crosslinked tetrapeptide (A2pm->D-ala) (middle of chain) <-> D-Alanine + two disacharide linked murein units, tetrapeptide corsslinked tetrapeptide (A2pm->D-ala) (middle of chain)  (cytosol)

117. murein D,D-carboxypeptidase (murein5px4px4p) (periplasm), EC 3.4.16.4
   H2O + three disacharide linked murein units (pentapeptide crosslinked tetrapeptide (A2pm->D-ala) tetrapeptide corsslinked tetrapeptide (A2pm->D-ala)) (middle of chain) <-> D-Alanine + three disacharide linked murein units (tetrapeptide crosslinked tetrapeptide (A2pm->D-ala) & tetrapeptide corsslinked tetrapeptide (A2pm->D-ala)) (middle of chain)  (cytosol)

118. murein D,D-carboxypeptidase (murein5p5p) (periplasm), EC 3.4.16.4
   H2O + two linked disacharide pentapeptide murein units (uncrosslinked, middle of chain) <-> D-Alanine + two linked disacharide pentapeptide and tetrapeptide murein units (uncrosslinked, middle of chain)  (cytosol)

119. murein D,D-carboxypeptidase (murein5p4p) (periplasm), EC 3.4.16.4
   H2O + two linked disacharide pentapeptide and tetrapeptide murein units (uncrosslinked, middle of chain) <-> D-Alanine + two linked disacharide tetrapeptide murein units (uncrosslinked, middle of chain)  (cytosol)

120. murein D,D-carboxypeptidase (murein5p3p) (periplasm), EC 3.4.16.4
   H2O + two linked disacharide pentapeptide and tripeptide murein units (uncrosslinked, middle of chain) <-> D-Alanine + two linked disacharide tetrapeptide and tripeptide murein units (uncrosslinked, middle of chain)  (cytosol)

121. murein L,D-carboxypeptidase (murein4p3p) (periplasm), EC 3.4.17.13
   H2O + two linked disacharide tetrapeptide and tripeptide murein units (uncrosslinked, middle of chain) <-> D-Alanine + two linked disacharide tripeptide murein units (uncrosslinked, middle of chain)  (cytosol)

122. murein D,D-endopeptidase (murein5px4p) (periplasm)
   H2O + two disacharide linked murein units, pentapeptide crosslinked tetrapeptide (A2pm->D-ala) (middle of chain) <-> two linked disacharide pentapeptide and tetrapeptide murein units (uncrosslinked, middle of chain)  (cytosol)

123. 5'-ribonucleotide phosphohydrolase, EC 3.1.3.5
   H2O + 5'-Ribonucleotide -> Phosphate + H+ + Ribonucleoside  (cytosol)

124. D-glucitol:NADP+ oxidoreductase, EC 1.1.1.289
   NADPH + H+ + L-Sorbose -> NADP + Sorbitol  (cytosol)

125. FACOAL140(ISO), EC 6.2.1.3
   ATP + CoA + H+ + fa1 -> PPi + AMP + fa1coa  (cytosol)

126. G3POA_BS, EC 2.3.1.15
   Glycerol-3-phosphate + 0.1 Palmitoyl-CoA + 0.03 strcoa + 0.03 Myristoyl-CoA + 0.07 fa11coa + 0.17 fa12coa + 0.01 fa1coa + 0.2 fa3coa + 0.34 fa4coa + 0.05 fa6coa <-> CoA + 0.01 1ag3p_BS  (cytosol)

127. glycerol-3-phosphate O-acyltransferase, EC 2.3.1.15
   Glycerol-3-phosphate + 0.1 Palmitoyl-CoA + 0.03 strcoa + 0.03 Myristoyl-CoA + 0.07 Iso-C17:0 CoA + 0.17 Anteiso-C17:0 CoA + 0.01 Iso-C14:0 CoA + 0.2 Iso-C15:0 CoA + 0.34 Anteiso-C15:0 CoA + 0.05 Iso-C16:0 CoA <-> CoA + 0.01 1ag3p_BS  (cytosol)

128. isotetradecanoyl-glycerol-3-phosphate O-acyltransferase, EC 2.3.1.15
   Glycerol-3-phosphate + fa1coa -> CoA + 1-isotetradecanoyl-sn-glycerol 3-phosphate  (cytosol)

129. isotetradecanoyl-1-acylglycerol-3-phosphate O-acyltransferase, EC 2.3.1.51
   fa1coa + 1-isotetradecanoyl-sn-glycerol 3-phosphate -> CoA + 1,2-diisotetradecanoyl-sn-glycerol 3-phosphate  (cytosol)

130. isotetradecanoyl-phosphatidate cytidylyltransferase, EC 2.7.7.41
   CTP + 1,2-diisotetradecanoyl-sn-glycerol 3-phosphate <-> PPi + CDP-1,2-diisotetradecanoylglycerol  (cytosol)

131. isotetradecanoyl-CDPdiacylglycerol:sn-glycerol-3-phosphate 3-phosphatidyltransferase, EC 2.7.8.5
   Glycerol-3-phosphate + CDP-1,2-diisotetradecanoylglycerol -> CMP + Diisotetradecanoylphosphatidylglycerophosphate  (cytosol)

132. isotetradecanoyl-Phosphatidylglycerophosphate phosphohydrolase, EC 3.1.3.27
   H2O + Diisotetradecanoylphosphatidylglycerophosphate -> Phosphate + H+ + Diisotetradecanoylphosphatidylglycerol  (cytosol)

133. isotetradecanoyl-phosphatidic acid phosphatase, EC 3.1.3.4
   H2O + 1,2-diisotetradecanoyl-sn-glycerol 3-phosphate -> Phosphate + H+ + 1,2-Diisotetradecanoyl-sn-glycerol  (cytosol)

134. isotetradecanoyl-Diacylglycerol kinase, EC 2.7.1.107
   ATP + 1,2-Diisotetradecanoyl-sn-glycerol -> ADP + 1,2-diisotetradecanoyl-sn-glycerol 3-phosphate  (cytosol)

135. FACOAL150(anteiso), EC 6.2.1.3
   ATP + CoA + H+ + fa4 -> PPi + AMP + fa4coa  (cytosol)

136. anteisopentadecanoyl-glycerol-3-phosphate O-acyltransferase, EC 2.3.1.15
   Glycerol-3-phosphate + fa4coa -> CoA + 1-anteisopentadecanoyl-sn-glycerol 3-phosphate  (cytosol)

137. anteisopentadecanoyl-1-acylglycerol-3-phosphate O-acyltransferase, EC 2.3.1.51
   fa4coa + 1-anteisopentadecanoyl-sn-glycerol 3-phosphate -> CoA + 1,2-dianteisopentadecanoyl-sn-glycerol 3-phosphate  (cytosol)

138. anteisopentadecanoyl-phosphatidate cytidylyltransferase, EC 2.7.7.41
   CTP + 1,2-dianteisopentadecanoyl-sn-glycerol 3-phosphate <-> PPi + CDP-1,2-dianteisopentadecanoylglycerol  (cytosol)

139. anteisopentadecanoyl-CDPdiacylglycerol:sn-glycerol-3-phosphate 3-phosphatidyltransferase, EC 2.7.8.5
   Glycerol-3-phosphate + CDP-1,2-dianteisopentadecanoylglycerol -> CMP + Dianteisopentadecanoylphosphatidylglycerophosphate  (cytosol)

140. anteisopentadecanoyl-Phosphatidylglycerophosphate phosphohydrolase, EC 3.1.3.27
   H2O + Dianteisopentadecanoylphosphatidylglycerophosphate -> Phosphate + H+ + Dianteisopentadecanoylphosphatidylglycerol  (cytosol)

141. anteisopentadecanoyl-phosphatidic acid phosphatase, EC 3.1.3.4
   H2O + 1,2-dianteisopentadecanoyl-sn-glycerol 3-phosphate -> Phosphate + H+ + 1,2-Dianteisopentadecanoyl-sn-glycerol  (cytosol)

142. anteisopentadecanoyl-Diacylglycerol kinase, EC 2.7.1.107
   ATP + 1,2-Dianteisopentadecanoyl-sn-glycerol -> ADP + 1,2-dianteisopentadecanoyl-sn-glycerol 3-phosphate  (cytosol)

143. FACOAL150(ISO), EC 6.2.1.3
   ATP + CoA + H+ + fa3 -> PPi + AMP + fa3coa  (cytosol)

144. isopentadecanoyl-glycerol-3-phosphate O-acyltransferase, EC 2.3.1.15
   Glycerol-3-phosphate + fa3coa -> CoA + 1-isopentadecanoyl-sn-glycerol 3-phosphate  (cytosol)

145. isopentadecanoyl-1-acylglycerol-3-phosphate O-acyltransferase, EC 2.3.1.51
   fa3coa + 1-isopentadecanoyl-sn-glycerol 3-phosphate -> CoA + 1,2-diisopentadecanoyl-sn-glycerol 3-phosphate  (cytosol)

146. isopentadecanoyl-phosphatidate cytidylyltransferase, EC 2.7.7.41
   CTP + 1,2-diisopentadecanoyl-sn-glycerol 3-phosphate <-> PPi + CDP-1,2-diisopentadecanoylglycerol  (cytosol)

147. isopentadecanoyl-CDPdiacylglycerol:sn-glycerol-3-phosphate 3-phosphatidyltransferase, EC 2.7.8.5
   Glycerol-3-phosphate + CDP-1,2-diisopentadecanoylglycerol -> CMP + Diisopentadecanoylphosphatidylglycerophosphate  (cytosol)

148. isopentadecanoyl-Phosphatidylglycerophosphate phosphohydrolase, EC 3.1.3.27
   H2O + Diisopentadecanoylphosphatidylglycerophosphate -> Phosphate + H+ + Diisopentadecanoylphosphatidylglycerol  (cytosol)

149. isopentadecanoyl-phosphatidic acid phosphatase, EC 3.1.3.4
   H2O + 1,2-diisopentadecanoyl-sn-glycerol 3-phosphate -> Phosphate + H+ + 1,2-Diisopentadecanoyl-sn-glycerol  (cytosol)

150. isopentadecanoyl-Diacylglycerol kinase, EC 2.7.1.107
   ATP + 1,2-Diisopentadecanoyl-sn-glycerol -> ADP + 1,2-diisopentadecanoyl-sn-glycerol 3-phosphate  (cytosol)

151. FACOAL160(ISO), EC 6.2.1.3
   ATP + CoA + H+ + fa6 -> PPi + AMP + fa6coa  (cytosol)

152. isohexadecanoyl-glycerol-3-phosphate O-acyltransferase, EC 2.3.1.15
   Glycerol-3-phosphate + fa6coa -> CoA + 1-isohexadecanoyl-sn-glycerol 3-phosphate  (cytosol)

153. isohexadecanoyl-1-acylglycerol-3-phosphate O-acyltransferase, EC 2.3.1.51
   fa6coa + 1-isohexadecanoyl-sn-glycerol 3-phosphate -> CoA + 1,2-diisohexadecanoyl-sn-glycerol 3-phosphate  (cytosol)

154. isohexadecanoyl-phosphatidate cytidylyltransferase, EC 2.7.7.41
   CTP + 1,2-diisohexadecanoyl-sn-glycerol 3-phosphate <-> PPi + CDP-1,2-diisohexadecanoylglycerol  (cytosol)

155. isohexadecanoyl-CDPdiacylglycerol:sn-glycerol-3-phosphate 3-phosphatidyltransferase, EC 2.7.8.5
   Glycerol-3-phosphate + CDP-1,2-diisohexadecanoylglycerol -> CMP + Diisohexadecanoylphosphatidylglycerophosphate  (cytosol)

156. isohexadecanoyl-Phosphatidylglycerophosphate phosphohydrolase, EC 3.1.3.27
   H2O + Diisohexadecanoylphosphatidylglycerophosphate -> Phosphate + H+ + Diisohexadecanoylphosphatidylglycerol  (cytosol)

157. isohexadecanoyl-phosphatidic acid phosphatase, EC 3.1.3.4
   H2O + 1,2-diisohexadecanoyl-sn-glycerol 3-phosphate -> Phosphate + H+ + 1,2-Diisohexadecanoyl-sn-glycerol  (cytosol)

158. isohexadecanoyl-Diacylglycerol kinase, EC 2.7.1.107
   ATP + 1,2-Diisohexadecanoyl-sn-glycerol -> ADP + 1,2-diisohexadecanoyl-sn-glycerol 3-phosphate  (cytosol)

159. FACOAL170(anteiso), EC 6.2.1.3
   ATP + CoA + H+ + fa12 -> PPi + AMP + fa12coa  (cytosol)

160. anteisoheptadecanoyl-glycerol-3-phosphate O-acyltransferase, EC 2.3.1.15
   Glycerol-3-phosphate + fa12coa -> CoA + 1-anteisoheptadecanoyl-sn-glycerol 3-phosphate  (cytosol)

161. anteisoheptadecanoyl-1-acylglycerol-3-phosphate O-acyltransferase, EC 2.3.1.51
   fa12coa + 1-anteisoheptadecanoyl-sn-glycerol 3-phosphate -> CoA + 1,2-dianteisoheptadecanoyl-sn-glycerol 3-phosphate  (cytosol)

162. anteisoheptadecanoyl-phosphatidate cytidylyltransferase, EC 2.7.7.41
   CTP + 1,2-dianteisoheptadecanoyl-sn-glycerol 3-phosphate <-> PPi + CDP-1,2-dianteisoheptadecanoylglycerol  (cytosol)

163. anteisoheptadecanoyl-CDPdiacylglycerol:sn-glycerol-3-phosphate 3-phosphatidyltransferase, EC 2.7.8.5
   Glycerol-3-phosphate + CDP-1,2-dianteisoheptadecanoylglycerol -> CMP + Dianteisoheptadecanoylphosphatidylglycerophosphate  (cytosol)

164. anteisoheptadecanoyl-Phosphatidylglycerophosphate phosphohydrolase, EC 3.1.3.27
   H2O + Dianteisoheptadecanoylphosphatidylglycerophosphate -> Phosphate + H+ + Dianteisoheptadecanoylphosphatidylglycerol  (cytosol)

165. anteisoheptadecanoyl-phosphatidic acid phosphatase, EC 3.1.3.4
   H2O + 1,2-dianteisoheptadecanoyl-sn-glycerol 3-phosphate -> Phosphate + H+ + 1,2-Dianteisoheptadecanoyl-sn-glycerol  (cytosol)

166. anteisoheptadecanoyl-Diacylglycerol kinase, EC 2.7.1.107
   ATP + 1,2-Dianteisoheptadecanoyl-sn-glycerol -> ADP + 1,2-dianteisoheptadecanoyl-sn-glycerol 3-phosphate  (cytosol)

167. FACOAL170(ISO), EC 6.2.1.3
   ATP + CoA + H+ + fa11 -> PPi + AMP + fa11coa  (cytosol)

168. isoheptadecanoyl-glycerol-3-phosphate O-acyltransferase, EC 2.3.1.15
   Glycerol-3-phosphate + fa11coa -> CoA + 1-isoheptadecanoyl-sn-glycerol 3-phosphate  (cytosol)

169. isoheptadecanoyl-1-acylglycerol-3-phosphate O-acyltransferase, EC 2.3.1.51
   fa11coa + 1-isoheptadecanoyl-sn-glycerol 3-phosphate -> CoA + 1,2-diisoheptadecanoyl-sn-glycerol 3-phosphate  (cytosol)

170. isoheptadecanoyl-phosphatidate cytidylyltransferase, EC 2.7.7.41
   CTP + 1,2-diisoheptadecanoyl-sn-glycerol 3-phosphate <-> PPi + CDP-1,2-diisoheptadecanoylglycerol  (cytosol)

171. isoheptadecanoyl-CDPdiacylglycerol:sn-glycerol-3-phosphate 3-phosphatidyltransferase, EC 2.7.8.5
   Glycerol-3-phosphate + CDP-1,2-diisoheptadecanoylglycerol -> CMP + Diisoheptadecanoylphosphatidylglycerophosphate  (cytosol)

172. isoheptadecanoyl-Phosphatidylglycerophosphate phosphohydrolase, EC 3.1.3.27
   H2O + Diisoheptadecanoylphosphatidylglycerophosphate -> Phosphate + H+ + Diisoheptadecanoylphosphatidylglycerol  (cytosol)

173. isoheptadecanoyl-phosphatidic acid phosphatase, EC 3.1.3.4
   H2O + 1,2-diisoheptadecanoyl-sn-glycerol 3-phosphate -> Phosphate + H+ + 1,2-Diisoheptadecanoyl-sn-glycerol  (cytosol)

174. isoheptadecanoyl-Diacylglycerol kinase, EC 2.7.1.107
   ATP + 1,2-Diisoheptadecanoyl-sn-glycerol -> ADP + 1,2-diisoheptadecanoyl-sn-glycerol 3-phosphate  (cytosol)

175. tetradecanoyl-ACP:[acyl-carrier-protein] transferase, EC 2.3.1.1
   CoA + Myristoyl-ACP <-> Myristoyl-CoA + ACP  (cytosol)

176. myristoyl-glycerol-3-phosphate O-acyltransferase, EC 2.3.1.15
   Glycerol-3-phosphate + Myristoyl-CoA -> CoA + 1-tetradecanoyl-sn-glycerol 3-phosphate  (cytosol)

177. 1-tetradecanoyl-sn-glycerol 3-phosphate O-acyltransferase (n-C14:0), EC 2.3.1.51
   Myristoyl-ACP + 1-tetradecanoyl-sn-glycerol 3-phosphate -> ACP + 1,2-ditetradecanoyl-sn-glycerol 3-phosphate  (cytosol)

178. 1-tetradec-7-enoyl-sn-glycerol 3-phosphate O-acyltransferase (n-C14:1), EC 2.3.1.51
   Tetradecenoyl-ACP + 1-tetradec-7-enoyl-sn-glycerol 3-phosphate <-> ACP + 1,2-ditetradec-7-enoyl-sn-glycerol 3-phosphate  (cytosol)

179. 1-octadec-7-enoyl-sn-glycerol 3-phosphate O-acyltransferase (n-C18:1), EC 2.3.1.51
   Octadecenoyl-ACP + 1-octadec-11-enoyl-sn-glycerol 3-phosphate <-> ACP + 1,2-dioctadec-11-enoyl-sn-glycerol 3-phosphate  (cytosol)

180. glycerol-3-phosphate acyltransferase (C14:1), EC 2.3.1.15
   Glycerol-3-phosphate + Tetradecenoyl-ACP <-> ACP + 1-tetradec-7-enoyl-sn-glycerol 3-phosphate  (cytosol)

181. glycerol-3-phosphate acyltransferase (C18:1), EC 2.3.1.15
   Glycerol-3-phosphate + Octadecenoyl-ACP <-> ACP + 1-octadec-11-enoyl-sn-glycerol 3-phosphate  (cytosol)

182. Lysophospholipase L1 (2-acylglycerophosphotidate, n-C18:1) (periplasm), EC 3.1.1.5
   H2O + 1-octadec-11-enoyl-sn-glycerol 3-phosphate -> H+ + Glycerol-3-phosphate + octadecenoate  (cytosol)

183. glycerol-3-phosphate acyltransferase (C12:0), EC 2.3.1.15
   Glycerol-3-phosphate + Dodecanoyl-ACP -> ACP + 1-dodecanoyl-sn-glycerol 3-phosphate  (cytosol)

184. 1-tetradecanoyl-sn-glycerol 3-phosphate O-acyltransferase (n-C12:0), EC 2.3.1.51
   Dodecanoyl-ACP + 1-dodecanoyl-sn-glycerol 3-phosphate -> ACP + 1,2-didodecanoyl-sn-glycerol 3-phosphate  (cytosol)

185. CDP-diacylglycerol synthetase (n-C12:0), EC 2.7.7.41
   CTP + 1,2-didodecanoyl-sn-glycerol 3-phosphate <-> PPi + CDP-1,2-didodecanoylglycerol  (cytosol)

186. Phosphatidylglycerol synthase (n-C12:0), EC 2.7.8.5
   Glycerol-3-phosphate + CDP-1,2-didodecanoylglycerol <-> CMP + Phosphatidylglycerophosphate didodecanoyl  (cytosol)

187. phosphatidylglycerol phosphate phosphatase (n-C14:0), EC 3.1.3.27
   H2O + Phosphatidylglycerophosphate didodecanoyl -> Phosphate + H+ + Phosphatidylglycerol didodecanoyl  (cytosol)

188. Phosphatidate phosphatase (n-C12:0), EC 3.1.3.4
   H2O + 1,2-didodecanoyl-sn-glycerol 3-phosphate -> Phosphate + H+ + 1,2-Diacyl-sn-glycerol didodecanoyl  (cytosol)

189. diacylglycerol kinase (n-C12:0), EC 2.7.1.107
   ATP + 1,2-Diacyl-sn-glycerol didodecanoyl -> ADP + 1,2-didodecanoyl-sn-glycerol 3-phosphate  (cytosol)

190. Lysophospholipase L1 (2-acylglycerophosphotidate, n-C12:0) (periplasm), EC 3.1.1.5
   H2O + 1-dodecanoyl-sn-glycerol 3-phosphate -> H+ + Glycerol-3-phosphate + ddca  (cytosol)

191. glycerol-3-phosphate acyltransferase (C14:0), EC 2.3.1.15
   Glycerol-3-phosphate + Myristoyl-ACP -> ACP + 1-tetradecanoyl-sn-glycerol 3-phosphate  (cytosol)

192. Lysophospholipase L1 (2-acylglycerophosphotidate, n-C14:0) (periplasm), EC 3.1.1.5
   H2O + 1-tetradecanoyl-sn-glycerol 3-phosphate -> H+ + Glycerol-3-phosphate + Myristic acid  (cytosol)

193. glycerol-3-phosphate acyltransferase (C16:0), EC 2.3.1.15
   Glycerol-3-phosphate + Palmitoyl-ACP -> ACP + 1-hexadecanoyl-sn-glycerol 3-phosphate  (cytosol)

194. 1-hexadecanoyl-sn-glycerol 3-phosphate O-acyltransferase (n-C16:0), EC 2.3.1.51
   Palmitoyl-ACP + 1-hexadecanoyl-sn-glycerol 3-phosphate -> ACP + 1,2-dihexadecanoyl-sn-glycerol 3-phosphate  (cytosol)

195. CDP-diacylglycerol synthetase (n-C16:0), EC 2.7.7.41
   CTP + 1,2-dihexadecanoyl-sn-glycerol 3-phosphate <-> PPi + CDP-1,2-dihexadecanoylglycerol  (cytosol)

196. Phosphatidylglycerol synthase (n-C16:0), EC 2.7.8.5
   Glycerol-3-phosphate + CDP-1,2-dihexadecanoylglycerol -> CMP + Phosphatidylglycerophosphate dihexadecanoyl  (cytosol)

197. phosphatidylglycerol phosphate phosphatase (n-C16:0), EC 3.1.3.27
   H2O + Phosphatidylglycerophosphate dihexadecanoyl -> Phosphate + H+ + Phosphatidylglycerol dihexadecanoyl  (cytosol)

198. Phosphatidate phosphatase (n-C16:0), EC 3.1.3.4
   H2O + 1,2-dihexadecanoyl-sn-glycerol 3-phosphate -> Phosphate + H+ + 1,2-Diacyl-sn-glycerol dihexadecanoyl  (cytosol)

199. diacylglycerol kinase (n-C16:0), EC 2.7.1.107
   ATP + 1,2-Diacyl-sn-glycerol dihexadecanoyl -> ADP + 1,2-dihexadecanoyl-sn-glycerol 3-phosphate  (cytosol)

200. Lysophospholipase L1 (2-acylglycerophosphotidate, n-C16:0) (periplasm), EC 3.1.1.5
   H2O + 1-hexadecanoyl-sn-glycerol 3-phosphate -> H+ + Glycerol-3-phosphate + Palmitate  (cytosol)

201. glycerol-3-phosphate acyltransferase (C16:1), EC 2.3.1.15
   Glycerol-3-phosphate + Hexadecenoyl-ACP -> ACP + 1-hexadec-9-enoyl-sn-glycerol 3-phosphate  (cytosol)

202. 1-hexadec-7-enoyl-sn-glycerol 3-phosphate O-acyltransferase (n-C16:1), EC 2.3.1.51
   Hexadecenoyl-ACP + 1-hexadec-9-enoyl-sn-glycerol 3-phosphate -> ACP + 1,2-dihexadec-9-enoyl-sn-glycerol 3-phosphate  (cytosol)

203. CDP-diacylglycerol synthetase (n-C16:1), EC 2.7.7.41
   CTP + 1,2-dihexadec-9-enoyl-sn-glycerol 3-phosphate <-> PPi + CDP-1,2-dihexadec-9-enoylglycerol  (cytosol)

204. Phosphatidylglycerol synthase (n-C16:1), EC 2.7.8.5
   Glycerol-3-phosphate + CDP-1,2-dihexadec-9-enoylglycerol <-> CMP + Phosphatidylglycerophosphate dihexadec-9-enoyl  (cytosol)

205. phosphatidylglycerol phosphate phosphatase (n-C16:1), EC 3.1.3.27
   H2O + Phosphatidylglycerophosphate dihexadec-9-enoyl -> Phosphate + H+ + Phosphatidylglycerol dihexadec-9-enoyl  (cytosol)

206. Phosphatidate phosphatase (n-C16:1), EC 3.1.3.4
   H2O + 1,2-dihexadec-9-enoyl-sn-glycerol 3-phosphate -> Phosphate + H+ + 1,2-Diacyl-sn-glycerol dihexadec-9-enoyl  (cytosol)

207. diacylglycerol kinase (n-C16:1), EC 2.7.1.107
   ATP + 1,2-Diacyl-sn-glycerol dihexadec-9-enoyl -> ADP + 1,2-dihexadec-9-enoyl-sn-glycerol 3-phosphate  (cytosol)

208. Lysophospholipase L1 (2-acylglycerophosphotidate, n-C16:1) (periplasm), EC 3.1.1.5
   H2O + 1-hexadec-9-enoyl-sn-glycerol 3-phosphate -> H+ + Glycerol-3-phosphate + hexadecenoate  (cytosol)

209. glycerol-3-phosphate acyltransferase (C18:0), EC 2.3.1.15
   Glycerol-3-phosphate + Octadecanoyl-ACP -> ACP + 1-octadecanoyl-sn-glycerol 3-phosphate  (cytosol)

210. 1-octadecanoyl-sn-glycerol 3-phosphate O-acyltransferase (n-C18:0), EC 2.3.1.51
   Octadecanoyl-ACP + 1-octadecanoyl-sn-glycerol 3-phosphate -> ACP + 1,2-dioctadecanoyl-sn-glycerol 3-phosphate  (cytosol)

211. CDP-diacylglycerol synthetase (n-C18:0), EC 2.7.7.41
   CTP + 1,2-dioctadecanoyl-sn-glycerol 3-phosphate <-> PPi + CDP-1,2-dioctadecanoylglycerol  (cytosol)

212. Phosphatidylglycerol synthase (n-C18:0), EC 2.7.8.5
   Glycerol-3-phosphate + CDP-1,2-dioctadecanoylglycerol <-> CMP + Phosphatidylglycerophosphate dioctadecanoyl  (cytosol)

213. phosphatidylglycerol phosphate phosphatase (n-C18:0), EC 3.1.3.27
   H2O + Phosphatidylglycerophosphate dioctadecanoyl -> Phosphate + H+ + Phosphatidylglycerol dioctadecanoyl  (cytosol)

214. Phosphatidate phosphatase (n-C18:0), EC 3.1.3.4
   H2O + 1,2-dioctadecanoyl-sn-glycerol 3-phosphate -> Phosphate + H+ + 1,2-Diacyl-sn-glycerol dioctadecanoyl  (cytosol)

215. diacylglycerol kinase (n-C18:0), EC 2.7.1.107
   ATP + 1,2-Diacyl-sn-glycerol dioctadecanoyl -> ADP + 1,2-dioctadecanoyl-sn-glycerol 3-phosphate  (cytosol)